Lipoprotein biosynthesis (N-acyl transfer) in Nakamurella flava

Class: Protein modification. Proteins placed by automatic annotation (unreviewed entries).

Member: apolipoprotein N-acyltransferase (EC 2.3.1.269). Genes: lnt (FDO65_04275, A0A4U6QL51)
  N-terminal S-1,2-diacyl-sn-glyceryl-L-cysteinyl-[lipoprotein] + a glycerophospholipid = N-acyl-S-1,2-diacyl-sn-glyceryl-L-cysteinyl-[lipoprotein] + a 2-acyl-sn-glycero-3-phospholipid + H(+) [RHEA:48228]
